Neomycin, kanamycin and gentamicin biosynthesis - Leadbettera azotonutricia
KEGG pathway taz00524
Organism: Leadbettera azotonutricia (Prokaryotes > Bacteria > Spirochaetota > Leadbettera)
Derived from the reference map by orthology, which does not show that the pathway is active here.
Class: Metabolism > Biosynthesis of other secondary metabolites

Reactions
- D-Glucose => D-Glucose 6-phosphate. ATP + D-Glucose <=> ADP + D-Glucose 6-phosphate (R00299, EC 2.7.1.1, 2.7.1.2). Catalysed by hexokinase: TREAZ_1115; glucokinase: TREAZ_2753.
